Organism: Mus musculus (translated from human by orthology)
Evidence: text mining, prediction, high-throughput screens or automatic expansion of pathway diagrams; not curated as such by hand

Text-mined or predicted regulation:
Onecut1 (Hepatocyte nuclear factor 6) induces transcription of [this gene product] [ExTRI, GEREDB; PMID 17526725]
Transcription factors without a cited paper, each regulates transcription of [this gene product]: Cebpb, Ep300, Mafk, Usf1 [ENCODE-distal]; Ctcf [ENCODE-distal, PAZAR, DoRothEA confidence D]; Hnf4a [PAZAR, DoRothEA confidence D]

Target: Serpina10
Identifier: Q8R121
Protein name: Protein Z-dependent protease inhibitor